Pathway: Sulfur relay system - Geobacillus genomosp. 3
KEGG pathway gjf04122
Organism: Geobacillus genomosp. 3 (Prokaryotes > Bacteria > Bacilli > Geobacillus)
Derived from the reference map by orthology, which does not show that the pathway is active here.
Class: Genetic Information Processing > Folding, sorting and degradation

Ubiquitin and ubiquitin-like proteins (Ubls) are signalling messengers that control many cellular functions, such as cell proliferation, apoptosis, and DNA repair. It is suggested that Ub-protein modification evolved from prokaryotic sulfurtransfer systems. Molybdenum cofactor (Moco) and thiamin are sulfur-containing cofactors whose biosynthesis includes a key sulfur transfer step that uses unique sulfur carrier proteins, MoaD and ThiS. Ubiquitin, MoaD, and ThiS are all structurally related proteins whose C-termini are activated through adenylation by homologous E1-like enzymes. s2T biosynthesis may share similar chemistry with Moco and thiamin synthesis. In Saccharomyces cerevisiae, Urm1 and Uba4 function as part of a ubl protein conjugation system, though they have sequence homology to bacterial sulfur-transfer enzymes and the ability to function in sulfur transfer.

Interactions and regulation (reference wiring, genes placed by orthology)
- M493_13295 [iscS]/M493_13485 [iscS]/M493_14450 [iscS] activates M493_08035 [TST].
- M493_13295 [iscS]/M493_13485 [iscS]/M493_14450 [iscS] activates M493_03890 [tusA]/M493_10580 [tusA].
- M493_04025 [moaD] activates M493_04020 [MOCS2B].
- M493_13295 [iscS]/M493_13485 [iscS]/M493_14450 [iscS] activates M493_14445 [thiI].
- M493_14445 [thiI] binds M493_03265 [thiF].
- M493_03255 [thiS] activates M493_03265 [thiF].

Genes
- M493_13295: cysteine desulfurase [K04487; EC 2.8.1.7]
- M493_13485: cysteine desulfarase [K04487; EC 2.8.1.7]
- M493_14450: aminotransferase V [K04487; EC 2.8.1.7]
- M493_08035: 3-mercaptopyruvate sulfurtransferase [K01011; EC 2.8.1.1, 2.8.1.2]
- M493_03890: hypothetical protein [K04085; EC 2.8.1.-]
- M493_10580: hypothetical protein [K04085; EC 2.8.1.-]
- M493_13290: thiouridylase [K00566; EC 2.8.1.13]
- M493_16740: thiouridylase [K00566; EC 2.8.1.13]
- M493_04020: molybdenum cofactor biosynthesis protein MoaE [K03635; EC 2.8.1.12]
- M493_03995: molybdenum cofactor biosynthesis protein A [K03639; EC 4.1.99.22]
- M493_04025: molybdenum cofactor biosynthesis protein MoaD [K03636]
- M493_01560: molybdenum cofactor biosynthesis protein C [K03637; EC 4.6.1.17]
- M493_14305: molybdenum cofactor biosynthesis protein B [K03638; EC 2.7.7.75]
- M493_14445: thiamine biosynthesis protein ThiI [K03151; EC 2.8.1.4]
- M493_03255: sulfur carrier protein ThiS [K03154]
- M493_03265: thiamine/molybdopterin biosynthesis protein MoeB [K03148; EC 2.7.7.73]
